Agmatine biosynthesis in Nitrosococcus watsonii C-113

Class: Amine and polyamine biosynthesis. Proteins placed by automatic annotation (unreviewed entries).

Sub-pathway: agmatine from L-arginine
Step 1 of 1: arginine decarboxylase (EC 4.1.1.19). Genes: speA (Nwat_0590, D8KB14)
  L-arginine + H(+) = agmatine + CO2 [RHEA:17641]
